Organism: Acinetobacter kookii. Proteins placed by automatic annotation (unreviewed entries).

Sub-pathway: L-homocysteine from S-adenosyl-L-homocysteine
Step 1 of 1: adenosylhomocysteinase (EC 3.13.2.1). Genes: ahcY (SAMN05421732_101629, A0A1G6H3K6)
  S-adenosyl-L-homocysteine + H2O = L-homocysteine + adenosine [RHEA:21708]

Pathway: L-homocysteine biosynthesis (amino-acid biosynthesis) in Acinetobacter kookii.
